Quorum sensing - Arachidicoccus ginsenosidimutans
KEGG pathway arb02024
Organism: Arachidicoccus ginsenosidimutans (Prokaryotes > Bacteria > Bacteroidota > Arachidicoccus)
Projected from a reference pathway through KEGG orthologs, so not all of it need apply to this organism.
Only part of this genome's gene assignments is listed here.
Class: Cellular Processes > Cellular community - prokaryotes

## Interactions and regulation (reference wiring, genes placed by orthology)
Key: -> activation, -| inhibition, => induced expression, =| repressed expression, --- binding, -+- dissociation, ..> indirect effect, -/- lost interaction, ... state change.
Oxygen -> A9P82_02190 [ciaH]

## Genes
A9P82_13755: beta-mannosidase [K01218; EC 3.2.1.78]
A9P82_01960: anthranilate synthase [K01657; EC 4.1.3.27]
A9P82_01955: anthranilate synthase component II [K01658; EC 4.1.3.27]
A9P82_02100: ABC transporter ATP-binding protein [K02031]
A9P82_04180: ABC transporter permease [K02033]
A9P82_12430: peptide transporter [K02034]
A9P82_03330: ABC transporter substrate-binding protein [K02035]
A9P82_15070: signal recognition particle protein [K03106; EC 3.6.5.4]
A9P82_04105: riboflavin biosynthesis protein RibD [K11752; EC 3.5.4.26, 1.1.1.193]
A9P82_02190: two-component sensor histidine kinase [K14982; EC 2.7.13.3]
A9P82_00120: hypothetical protein [K18139]
A9P82_09300: hypothetical protein [K18139]
A9P82_13910: RND transporter [K18139]
A9P82_12035: hypothetical protein [K20483; EC 3.13.2.4]
A9P82_13015: hypothetical protein [K20483; EC 3.13.2.4]
